Organism: Flavobacterium psychrophilum JIP02/86. Proteins placed by automatic annotation (unreviewed entries).

Member: beta-ketoacyl-[acyl-carrier-protein] synthase III (EC 2.3.1.180). Genes: fabH2 (FP1501, A6GZQ1), fabH3 (FP2379, A6H260)
  malonyl-[ACP] + acetyl-CoA + H(+) = 3-oxobutanoyl-[ACP] + CO2 + CoA [RHEA:12080]
Member: 3-oxoacyl-[acyl-carrier-protein] reductase (EC 1.1.1.100). Genes: FP0964 (A6GY85)
  a (3R)-hydroxyacyl-[ACP] + NADP(+) = a 3-oxoacyl-[ACP] + NADPH + H(+) [RHEA:17397]
Member: beta-ketoacyl-[acyl-carrier-protein] synthase I (EC 2.3.1.41); beta-ketoacyl-[acyl-carrier-protein] synthase II (EC 2.3.1.179). Genes: fabF (FP0201, A6GW44)
  a fatty acyl-[ACP] + malonyl-[ACP] + H(+) = a 3-oxoacyl-[ACP] + holo-[ACP] + CO2 [RHEA:22836]
  (9Z)-hexadecenoyl-[ACP] + malonyl-[ACP] + H(+) = 3-oxo-(11Z)-octadecenoyl-[ACP] + holo-[ACP] + CO2 [RHEA:55040]
Other members. Genes: acpP (FP0200, A6GW43), acpP (FP2283, A6H1W5), accB (FP2378, A6H259)

Pathway: fatty acid biosynthesis (lipid metabolism) in Flavobacterium psychrophilum JIP02/86.
